# Alanine, aspartate and glutamate metabolism - Rissa tridactyla (black-legged kittiwake)
KEGG pathway rtd00250
Organism: Rissa tridactyla (black-legged kittiwake) (Eukaryotes > Animals > Birds > other Neoaves)
Projected from a reference pathway through KEGG orthologs, so not all of it need apply to this organism.
Class: Metabolism > Amino acid metabolism

GABA (gamma-Aminobutyrate) shunt (module M00027, complete in this genome):
(1) L-Glutamate => 4-Aminobutanoate. L-Glutamate <=> 4-Aminobutanoate + CO2 (R00261, EC 4.1.1.15). Catalysed by glutamate decarboxylase: 128905089, GAD2 (128905436), GAD1 (128912993).
(2) 4-Aminobutanoate <=> Succinate semialdehyde. 4-Aminobutanoate + 2-Oxoglutarate <=> Succinate semialdehyde + L-Glutamate (R01648, EC 2.6.1.19). Catalysed by 4-aminobutyrate aminotransferase / (S)-3-amino-2-methylpropionate transaminase: ABAT (128914302).
(3) Succinate semialdehyde => Succinate. Succinate semialdehyde + NAD+ + H2O <=> Succinate + NADH + H+ (R00713, EC 1.2.1.24). Catalysed by succinate-semialdehyde dehydrogenase: ALDH5A1 (128905744).

Further reactions:
  L-Glutamate <=> Ammonia + 2-Oxoglutarate. L-Glutamate + NAD+ + H2O <=> 2-Oxoglutarate + Ammonia + NADH + H+ (R00243, EC 1.4.1.3). Catalysed by glutamate dehydrogenase (NAD(P)+): GLUD1 (128911275), 128916088.
  L-Glutamate <=> Ammonia + 2-Oxoglutarate. L-Glutamate + NADP+ + H2O <=> 2-Oxoglutarate + Ammonia + NADPH + H+ (R00248, EC 1.4.1.3). Catalysed by glutamate dehydrogenase (NAD(P)+): GLUD1, 128916088.
  L-Glutamate => L-Glutamine. ATP + L-Glutamate + Ammonia <=> ADP + Orthophosphate + L-Glutamine (R00253, EC 6.3.1.2). Catalysed by glutamine synthetase: GLUL (128913780), 128917699.
  L-Glutamine => Ammonia + L-Glutamate. L-Glutamine + H2O <=> L-Glutamate + Ammonia (R00256, EC 3.5.1.2, 6.3.5.5). Catalysed by glutaminase: GLS (128913183); carbamoyl-phosphate synthase / aspartate carbamoyltransferase / dihydroorotase: CAD (128907546).
  Ammonia => Carbamoyl phosphate. 2 ATP + Ammonia + CO2 + H2O <=> 2 ADP + Orthophosphate + Carbamoyl phosphate (R00149, EC 6.3.4.16). Catalysed by carbamoyl-phosphate synthase (ammonia): CPS1 (128912324).
  L-Glutamine => Carbamoyl phosphate. 2 ATP + L-Glutamine + HCO3- + H2O <=> 2 ADP + Orthophosphate + L-Glutamate + Carbamoyl phosphate (R00575, EC 6.3.5.5). Catalysed by carbamoyl-phosphate synthase / aspartate carbamoyltransferase / dihydroorotase: CAD.
  2-Oxoglutaramate => 2-Oxoglutarate. 2-Oxoglutaramate + H2O <=> 2-Oxoglutarate + Ammonia (R00269, EC 3.5.1.3). Catalysed by omega-amidase: NIT2 (128904274).
  L-Glutamine => D-Glucosamine 6-phosphate. L-Glutamine + D-Fructose 6-phosphate <=> L-Glutamate + D-Glucosamine 6-phosphate (R00768, EC 2.6.1.16). Catalysed by glutamine---fructose-6-phosphate transaminase (isomerizing): GFPT2 (128916335), GFPT1 (128919599).
  L-Glutamine => 5-Phosphoribosylamine. 5-Phosphoribosylamine + Diphosphate + L-Glutamate <=> L-Glutamine + 5-Phospho-alpha-D-ribose 1-diphosphate + H2O (R01072, EC 2.4.2.14). Catalysed by amidophosphoribosyltransferase: PPAT (128910125).
  (S)-1-Pyrroline-5-carboxylate <=> L-Glutamate. (S)-1-Pyrroline-5-carboxylate + NAD+ + 2 H2O <=> L-Glutamate + NADH + H+ (R00707, EC 1.2.1.88). Catalysed by 1-pyrroline-5-carboxylate dehydrogenase: ALDH4A1 (128918371).
  (S)-1-Pyrroline-5-carboxylate <=> L-Glutamate. (S)-1-Pyrroline-5-carboxylate + NADP+ + 2 H2O <=> L-Glutamate + NADPH + H+ (R00708, EC 1.2.1.88). Catalysed by 1-pyrroline-5-carboxylate dehydrogenase: ALDH4A1.
  Citrate => beta-Citryl-L-glutamate. ATP + Citrate + L-Glutamate <=> ADP + Orthophosphate + beta-Citryl-L-glutamate (R10677, EC 6.3.1.17). Catalysed by beta-citrylglutamate/N-acetylaspartylglutamate synthase: RIMKLB (128902766).
  L-Alanine <=> Pyruvate. L-Alanine + 2-Oxoglutarate <=> Pyruvate + L-Glutamate (R00258, EC 2.6.1.2). Catalysed by alanine transaminase: 128903606, 128903610, GPT2 (128908824).
  L-Alanine => Pyruvate. L-Alanine + Glyoxylate <=> Pyruvate + Glycine (R00369, EC 2.6.1.44). Catalysed by alanine-glyoxylate transaminase / (R)-3-amino-2-methylpropionate-pyruvate transaminase: AGXT2 (128902489); alanine-glyoxylate transaminase / serine-glyoxylate transaminase / serine-pyruvate transaminase: AGXT (128911317).
  2-Oxosuccinamate => Oxaloacetate. 2-Oxosuccinamate + H2O <=> Oxaloacetate + Ammonia (R00348, EC 3.5.1.3). Catalysed by omega-amidase: NIT2.
  L-Aspartate <=> Oxaloacetate. L-Aspartate + 2-Oxoglutarate <=> Oxaloacetate + L-Glutamate (R00355, EC 2.6.1.1). Catalysed by aspartate aminotransferase, cytoplasmic: GOT1 (128911685); aspartate aminotransferase, mitochondrial: GOT2 (128909043).
  L-Aspartate => Oxaloacetate. L-Aspartate + H2O + Oxygen <=> Oxaloacetate + Ammonia + Hydrogen peroxide (R00357, EC 1.4.3.2). Catalysed by L-amino-acid oxidase: IL4I1 (128901647).
  D-Aspartate => Oxaloacetate. D-Aspartate + H2O + Oxygen <=> Oxaloacetate + Ammonia + Hydrogen peroxide (R00359, EC 1.4.3.1). Catalysed by D-aspartate oxidase: DDO (128907083).
  L-Asparagine => L-Aspartate. L-Asparagine + H2O <=> L-Aspartate + Ammonia (R00485, EC 3.5.1.1). Catalysed by L-asparaginase / beta-aspartyl-peptidase: ASRGL1 (128907720).
  L-Aspartate => N-Acetyl-L-aspartate. Acetyl-CoA + L-Aspartate <=> CoA + N-Acetyl-L-aspartate (R00487, EC 2.3.1.17). Catalysed by aspartate N-acetyltransferase: ASPNAT (128910559).
  N-Acetyl-L-aspartate => L-Aspartate. N-Acetyl-L-aspartate + H2O <=> Acetate + L-Aspartate (R00488, EC 3.5.1.15). Catalysed by aspartoacylase: ASPA (128912297).
  L-Aspartate <=> L-Asparagine. ATP + L-Aspartate + L-Glutamine + H2O <=> AMP + Diphosphate + L-Asparagine + L-Glutamate (R00578, EC 6.3.5.4). Catalysed by asparagine synthase (glutamine-hydrolysing): ASNS (128905959).
  L-Aspartate => N6-(1,2-Dicarboxyethyl)-AMP. GTP + IMP + L-Aspartate <=> GDP + Orthophosphate + N6-(1,2-Dicarboxyethyl)-AMP (R01135, EC 6.3.4.4). Catalysed by adenylosuccinate synthase: ADSS2 (128906962), ADSS1 (128908905).
  N6-(1,2-Dicarboxyethyl)-AMP => Fumarate. N6-(1,2-Dicarboxyethyl)-AMP <=> Fumarate + AMP (R01083, EC 4.3.2.2). Catalysed by adenylosuccinate lyase: ADSL (128917115).
  L-Aspartate => N-Carbamoyl-L-aspartate. Carbamoyl phosphate + L-Aspartate <=> Orthophosphate + N-Carbamoyl-L-aspartate (R01397, EC 2.1.3.2). Catalysed by carbamoyl-phosphate synthase / aspartate carbamoyltransferase / dihydroorotase: CAD.
  L-Aspartate => N-(L-Arginino)succinate. ATP + L-Citrulline + L-Aspartate <=> AMP + Diphosphate + N-(L-Arginino)succinate (R01954, EC 6.3.4.5). Catalysed by argininosuccinate synthase: ASS1 (128917692).
  N-(L-Arginino)succinate => Fumarate. N-(L-Arginino)succinate <=> Fumarate + L-Arginine (R01086, EC 4.3.2.1). Catalysed by argininosuccinate lyase: 128912357, 128912359.
  N-Acetyl-L-aspartate => N-Acetylaspartylglutamate. ATP + N-Acetyl-L-aspartate + L-Glutamate <=> ADP + Orthophosphate + N-Acetylaspartylglutamate (R10678, EC 6.3.2.41). Catalysed by beta-citrylglutamate/N-acetylaspartylglutamate synthase: RIMKLB.
  N-Acetylaspartylglutamate => N-Acetyl-L-aspartate. N-Acetylaspartylglutamate + H2O <=> N-Acetyl-L-aspartate + L-Glutamate (R10687, EC 3.4.17.21). Catalysed by glutamate carboxypeptidase II (folate hydrolase 1): 128904104.
  N-Acetylaspartylglutamylglutamate => N-Acetylaspartylglutamate. N-Acetylaspartylglutamylglutamate + H2O <=> N-Acetylaspartylglutamate + L-Glutamate (R10688, EC 3.4.17.21). Catalysed by glutamate carboxypeptidase II (folate hydrolase 1): 128904104.

Modules complete in this genome:
  GABA (gamma-Aminobutyrate) shunt (M00027)
